KDO(2)-lipid A biosynthesis in Skermanella aerolata

Class: Glycolipid biosynthesis. Proteins placed by automatic annotation (unreviewed entries).

Other members. Genes: acpP (SAE02_02110, A0A512DHX9)
